# Solute transport > primary active transport > V-type ATPase complex > membrane V0 subcomplex > subunit c

Organism: Triticum turgidum
Source: MapMan bin assignment (PLAZA 5.0)

Genes assigned to this bin (8):
TRITD1Av1G004260, TRITD1Bv1G004160, TRITD3Av1G142840, TRITD3Bv1G128710, TRITD4Av1G160140, TRITD4Bv1G043330, TRITD5Av1G085890, TRITD5Bv1G070360

Identifier: 24.1.1.1.2
Parent bin: Solute transport > primary active transport > V-type ATPase complex > membrane V0 subcomplex
